# RNA biosynthesis > RNA polymerase II-dependent transcription > RNA polymerase-II assembly and nuclear import > assembly factor (RPAP3)

Organism: Petunia axillaris
Source: MapMan bin assignment (PLAZA 5.0)

Genes assigned to this bin (2):
- Peaxi162Scf00595g00424
- Peaxi162Scf00750g00034

Identifier: 15.3.1.1
Parent bin: RNA biosynthesis > RNA polymerase II-dependent transcription > RNA polymerase-II assembly and nuclear import
